Organism: Gemmobacter aquatilis. Proteins placed by automatic annotation (unreviewed entries).

Sub-pathway: sn-glycerol 3-phosphate from glycerol
Step 1 of 1: glycerol kinase (EC 2.7.1.30). Genes: glpK (SAMN04488103_11512, A0A1H8MWC8)
  glycerol + ATP = sn-glycerol 3-phosphate + ADP + H(+) [RHEA:21644]

Pathway: glycerol degradation via glycerol kinase pathway (polyol metabolism) in Gemmobacter aquatilis.
